Organism: Helcococcus ovis. Proteins placed by automatic annotation (unreviewed entries).

Sub-pathway: ppGpp from GTP
Step 1 of 2: GTP diphosphokinase (EC 2.7.6.5). Genes: EQF91_07345 (A0A4R9BZW5)
  GTP + ATP = guanosine 3'-diphosphate 5'-triphosphate + AMP [RHEA:22088]

Pathway: ppGpp biosynthesis (purine metabolism) in Helcococcus ovis.
